A KEGG organism pathway
Organism: Hafnia paralvei (Prokaryotes > Bacteria > Enterobacteria > Hafnia)
The steps and any description are KEGG's general ones. This genome's genes are matched to them by orthology.
Only part of this genome's gene assignments is listed here.

Reactions:
  Daidzin => Daidzein. Daidzin + H2O <=> Daidzein + beta-D-Glucose (R13051, EC 3.2.1.21). Catalysed by beta-glucosidase: AL518_11605.
  Genistin => Genistein. Genistin + H2O <=> Genistein + beta-D-Glucose (R13052, EC 3.2.1.21). Catalysed by beta-glucosidase: AL518_11605.
  Isoquercitrin => Quercetin. Isoquercitrin + H2O <=> Quercetin + beta-D-Glucose (R13065, EC 3.2.1.21). Catalysed by beta-glucosidase: AL518_11605.
  Naringenin 7-O-beta-D-glucoside => Naringenin. Naringenin 7-O-beta-D-glucoside + H2O <=> Naringenin + beta-D-Glucose (R13081, EC 3.2.1.21). Catalysed by beta-glucosidase: AL518_11605.

The pathway described above: Degradation of flavonoids - Hafnia paralvei
KEGG pathway hpar00946
Class: Metabolism > Biosynthesis of other secondary metabolites
